A KEGG organism pathway
Organism: Solibacillus silvestris StLB046 (Prokaryotes > Bacteria > Bacilli > Solibacillus)
Genes are placed on KEGG's reference pathway by orthology. The organism may not use every step.

Reactions:
* Penicillin => 6-Aminopenicillanate. Penicillin + H2O <=> Carboxylate + 6-Aminopenicillanate (R02170, EC 3.5.1.11). Catalysed by penicillin G amidase: SSIL_0391.

This pathway is Penicillin and cephalosporin biosynthesis - Solibacillus silvestris StLB046.
KEGG pathway siv00311
Class: Metabolism > Biosynthesis of other secondary metabolites
